OGLUM02G26870 targets (part 3 of 8)
Oryza glumaepatula, PlantRegMap

Method: promoter scan with the factor's binding motif, no further support

Genes with the motif in their promoter, continued:
OGLUM04G05750, OGLUM01G07830, OGLUM05G29620, OGLUM10G04240, OGLUM04G22020, OGLUM06G05630, OGLUM04G09760, OGLUM03G10190, OGLUM03G01800, EPlOGLuG00000000041, OGLUM07G25160, OGLUM02G13840, OGLUM07G11790, OGLUM09G20810, OGLUM09G00430, OGLUM03G29760, OGLUM07G21560, OGLUM06G28870, OGLUM12G05890, OGLUM07G18950, OGLUM01G01700, OGLUM08G19710, OGLUM04G05380, OGLUM03G06620, OGLUM03G14300,
OGLUM06G10810, OGLUM05G09660, OGLUM07G14380, OGLUM09G17720, OGLUM02G20190, OGLUM10G15330, OGLUM05G01070, OGLUM01G09350, OGLUM09G12090, OGLUM10G08340, OGLUM07G23910, OGLUM03G33960, OGLUM05G20770, OGLUM12G08900, OGLUM05G12200, OGLUM01G12630, OGLUM11G16680, OGLUM02G03850, OGLUM03G20850, OGLUM09G12350, EPlOGLuG00000001356, OGLUM01G08230, OGLUM05G29600, OGLUM06G10930, OGLUM04G13200,
OGLUM12G21540, OGLUM01G04000, OGLUM04G17820, OGLUM11G15840, OGLUM08G16440, OGLUM07G04460, OGLUM09G06090, OGLUM08G05800, OGLUM11G03730, OGLUM05G20290, OGLUM02G21340, OGLUM01G24660, OGLUM03G22530, OGLUM06G01320, OGLUM03G13800, OGLUM06G27640, OGLUM04G25810, OGLUM01G15480, OGLUM11G23060, OGLUM10G00100, OGLUM02G13360, OGLUM04G23030, OGLUM06G27700, OGLUM09G08060, OGLUM07G03730,
OGLUM03G41270, OGLUM05G18540, OGLUM11G14480, OGLUM01G15920, OGLUM07G18730, OGLUM05G05770, OGLUM11G10110, OGLUM10G08570, OGLUM02G15440, OGLUM08G07050, OGLUM02G08160, OGLUM06G16670, OGLUM01G34300, OGLUM11G06030, OGLUM01G45980, OGLUM02G02910, OGLUM02G32650, OGLUM08G04620, OGLUM08G03980, OGLUM12G02620, OGLUM02G39150, OGLUM01G06730, OGLUM09G18320, OGLUM10G03840, OGLUM05G25850,
OGLUM07G14330, OGLUM04G25380, OGLUM06G25600, OGLUM01G21670, OGLUM11G14100, OGLUM12G01480, OGLUM11G06680, OGLUM12G17100, OGLUM06G28740, OGLUM01G36860, OGLUM02G08960, OGLUM01G46570, OGLUM11G19730, OGLUM05G18750, OGLUM05G29580, OGLUM01G30940, OGLUM03G31920, OGLUM09G07680, OGLUM11G17580, OGLUM05G17990, OGLUM01G24200, OGLUM02G22160, OGLUM08G05020, OGLUM12G16610, OGLUM02G05990,
OGLUM12G19950, OGLUM05G21280, OGLUM03G17580, OGLUM02G23590, OGLUM03G29260, OGLUM07G23100, OGLUM10G00420, OGLUM04G29660, OGLUM01G35180, OGLUM02G17700, OGLUM10G07560, OGLUM07G19230, OGLUM03G17520, OGLUM08G00440, OGLUM06G26520, OGLUM03G27230, OGLUM03G06330, OGLUM02G32130, OGLUM11G18240, OGLUM04G28280, OGLUM07G00770, OGLUM12G16670, OGLUM11G06820, OGLUM03G00800, OGLUM01G48630,
OGLUM06G11570, OGLUM07G08330, OGLUM10G08650, OGLUM04G04500, OGLUM08G18820, OGLUM01G16670, OGLUM04G26230, OGLUM06G01270, OGLUM01G37550, OGLUM07G02530, OGLUM09G02870, OGLUM02G20710, OGLUM12G21060, OGLUM10G12420, OGLUM03G26250, OGLUM10G01120, OGLUM01G47320, OGLUM01G22740, OGLUM02G35780, OGLUM06G17280, EPlOGLuG00000000369, OGLUM07G25780, EPlOGLuG00000001974, OGLUM12G12610, OGLUM06G22810,
OGLUM02G25480, OGLUM07G25730, OGLUM09G12260, OGLUM01G36400, OGLUM03G04030, OGLUM01G42870, OGLUM11G22590, OGLUM02G12710, OGLUM05G27480, OGLUM12G11580, OGLUM04G15570, OGLUM01G38480, OGLUM02G10110, OGLUM02G23290, OGLUM12G00690, OGLUM12G18700, OGLUM01G45670, OGLUM05G14640, OGLUM07G16150, EPlOGLuG00000002421, OGLUM04G18150, OGLUM07G07980, OGLUM12G07070, OGLUM12G20990, EPlOGLuG00000000241,
OGLUM01G14380, OGLUM04G00840, OGLUM10G08910, OGLUM01G20280, OGLUM01G43490, OGLUM02G12970, OGLUM03G04250, OGLUM03G23530, OGLUM03G00720, OGLUM06G00040, OGLUM04G29390, OGLUM06G00290, OGLUM04G08070, OGLUM06G10970, OGLUM12G19070, OGLUM01G08000, OGLUM05G08870, OGLUM12G17310, OGLUM06G03970, OGLUM11G13250, OGLUM03G35080, OGLUM11G03440, OGLUM01G16060, OGLUM07G21310, OGLUM04G06230,
OGLUM11G21140, OGLUM02G21100, OGLUM01G29640, OGLUM03G28090, OGLUM02G20220, OGLUM07G23150, OGLUM10G06810, OGLUM08G20560, OGLUM03G15690, OGLUM01G24450, OGLUM06G23020, OGLUM09G19660, OGLUM12G19540, OGLUM03G33630, OGLUM12G18980, OGLUM04G04480, OGLUM05G00760, OGLUM01G49260, OGLUM01G29270, OGLUM02G19450, OGLUM01G21760, OGLUM04G00850, OGLUM02G12780, OGLUM08G11680, OGLUM08G20890,
OGLUM04G16740, OGLUM09G01600, OGLUM02G32080, OGLUM08G10870, OGLUM05G06780, OGLUM09G18290, OGLUM03G02880, OGLUM12G10490, OGLUM05G29260, OGLUM05G02530, OGLUM02G10720, OGLUM09G18760, OGLUM01G48870, OGLUM12G08390, OGLUM04G05920, OGLUM07G06430, OGLUM03G29180, OGLUM01G46970, OGLUM12G08540, OGLUM11G05860, OGLUM10G13770, OGLUM07G01260, OGLUM03G12960, OGLUM06G20950, OGLUM03G34680,
OGLUM02G26560, OGLUM01G10280, OGLUM05G20970, OGLUM08G14520, OGLUM04G08720, OGLUM07G21490, OGLUM03G33050, OGLUM03G09610, OGLUM05G20820, OGLUM10G07270, OGLUM06G22040, OGLUM05G12540, OGLUM09G17670, OGLUM07G04880, OGLUM03G40830, OGLUM02G18840, OGLUM11G01790, OGLUM04G23520, OGLUM03G25360, OGLUM12G09760, OGLUM03G30760, EPlOGLuG00000001782, OGLUM10G19340, OGLUM02G37980, OGLUM05G03570,
OGLUM10G19490, OGLUM02G02340, OGLUM03G36220, OGLUM06G18660, OGLUM01G33750, OGLUM01G24680, OGLUM01G13190, OGLUM09G20910, OGLUM10G16970, OGLUM02G15670, OGLUM10G14900, OGLUM06G16470, OGLUM08G08800, OGLUM09G19270, OGLUM12G21490, OGLUM02G16880, OGLUM04G17020, EPlOGLuG00000003217, OGLUM04G29120, OGLUM06G10750, OGLUM06G05590, OGLUM08G04360, EPlOGLuG00000001967, OGLUM02G01630, OGLUM04G28330,
OGLUM06G21260, OGLUM12G04710, OGLUM01G12520, OGLUM03G40550, OGLUM05G29430, OGLUM07G05520, OGLUM02G11770, OGLUM07G23130, OGLUM04G28540, OGLUM09G17730, OGLUM05G03500, OGLUM10G16060, OGLUM04G17220, OGLUM09G04410, OGLUM01G44940, OGLUM03G08130, OGLUM01G09810, OGLUM12G14560, OGLUM02G23940, OGLUM01G26560, OGLUM10G17750, OGLUM03G41600, OGLUM03G07110, OGLUM09G12650, OGLUM11G03430,
OGLUM11G09720, OGLUM07G23270, OGLUM07G21690, OGLUM11G12700, OGLUM05G13800, OGLUM04G23290, OGLUM08G01230, OGLUM05G21020, OGLUM01G29870, OGLUM05G26520, OGLUM09G10850, OGLUM06G06170, OGLUM05G24770, OGLUM10G10200, OGLUM06G28650, EPlOGLuG00000003212, OGLUM08G25060, OGLUM08G03510, OGLUM08G15820, OGLUM06G15770, OGLUM03G10890, OGLUM02G38350, OGLUM06G03020, OGLUM04G28060, OGLUM05G07360,
OGLUM05G26630, OGLUM01G12280, OGLUM03G34460, OGLUM12G03140, OGLUM06G20970, OGLUM06G05950, OGLUM08G10710, OGLUM07G15790, OGLUM10G03660, OGLUM07G22660, OGLUM07G02170, OGLUM03G32940, OGLUM04G11780, OGLUM06G26450, OGLUM11G22760, OGLUM10G09680, OGLUM01G22720, OGLUM03G38720, OGLUM06G04990, OGLUM10G12070, OGLUM06G22800, OGLUM05G03760, OGLUM12G15110, OGLUM02G05320, OGLUM01G26420,
OGLUM03G23610, OGLUM05G14320, EPlOGLuG00000003299, OGLUM02G37920, OGLUM03G30160, OGLUM12G13210, OGLUM02G33480, OGLUM05G18010, OGLUM07G03210, OGLUM12G20520, OGLUM06G14830, OGLUM05G06290, OGLUM05G24230, OGLUM01G44580, OGLUM03G17600, OGLUM07G02110, OGLUM04G24370, OGLUM03G40960, OGLUM07G03680, OGLUM01G21640, OGLUM02G25020, OGLUM03G06740, OGLUM05G26080, OGLUM08G24700, OGLUM11G14170,
OGLUM03G38030, OGLUM04G21650, OGLUM01G11350, OGLUM08G12170, OGLUM10G08540, OGLUM03G14110, OGLUM05G18860, OGLUM12G15820, OGLUM01G43920, OGLUM11G16770, OGLUM02G01170, OGLUM01G33300, OGLUM08G15000, OGLUM04G16400, OGLUM01G29580, OGLUM02G36330, OGLUM07G24720, OGLUM09G08880, OGLUM06G24610, OGLUM03G31610, OGLUM01G08310, OGLUM11G22600, OGLUM04G10880, OGLUM01G44340, OGLUM12G09440,
OGLUM07G04130, OGLUM06G25310, OGLUM01G22380, OGLUM01G09330, OGLUM03G01420, OGLUM02G34150, OGLUM01G43680, OGLUM09G15630, OGLUM04G05040, OGLUM03G26480, EPlOGLuG00000000267, OGLUM07G16080, OGLUM05G17220, OGLUM01G29570, OGLUM11G22390, OGLUM04G12000, OGLUM10G13680, OGLUM08G18540, OGLUM12G21300, OGLUM09G20730, OGLUM02G37490, OGLUM09G04250, OGLUM06G04850, OGLUM07G15190, OGLUM01G05170,
OGLUM10G17700, OGLUM07G07900, OGLUM05G17370, OGLUM04G02610, OGLUM07G18960, OGLUM05G23350, OGLUM05G10640, OGLUM09G12670, OGLUM06G09290, OGLUM04G17990, OGLUM02G13000, OGLUM01G49690, OGLUM09G00780, OGLUM04G00470, OGLUM06G23800, OGLUM12G14740, OGLUM02G08170, OGLUM07G13250, OGLUM03G19240, OGLUM08G14950, OGLUM03G09870, OGLUM02G17540, OGLUM12G18250, OGLUM02G33860, OGLUM06G07810,
OGLUM10G07550, OGLUM01G42910, OGLUM01G38790, OGLUM10G14140, OGLUM05G17380, OGLUM07G23250, OGLUM12G04210, OGLUM07G04090, OGLUM01G19910, OGLUM02G32470, OGLUM07G05210, OGLUM11G04700, OGLUM02G07430, OGLUM01G33120, OGLUM07G06570, OGLUM07G11420, OGLUM02G32330, OGLUM09G20920, OGLUM03G07500, OGLUM03G35550, OGLUM03G38290, OGLUM04G08680, OGLUM02G28140, OGLUM07G23780, OGLUM10G19930,
OGLUM06G05120, OGLUM01G04400, OGLUM10G13550, OGLUM01G41950, OGLUM10G15800, OGLUM12G20130, OGLUM02G06010, OGLUM05G27070, OGLUM01G44770, OGLUM01G29210, OGLUM01G24520, OGLUM02G04890, OGLUM05G13980, EPlOGLuG00000002085, OGLUM08G20050, OGLUM01G34000, OGLUM02G22080, OGLUM07G11000, OGLUM03G00870, OGLUM08G12760, OGLUM09G09440, OGLUM01G10900, OGLUM12G20260, OGLUM07G07410, OGLUM07G22080,
OGLUM08G14640, OGLUM02G27720, OGLUM09G05730, OGLUM06G16180, OGLUM07G14670, OGLUM03G35520, OGLUM05G15140, OGLUM04G15310, OGLUM07G12490, OGLUM09G20260, OGLUM11G09180, OGLUM05G05480, OGLUM06G28450, OGLUM07G01540, OGLUM08G25410, OGLUM04G29960, OGLUM02G28760, OGLUM03G12740, OGLUM01G04680, OGLUM04G27570, OGLUM04G23430, OGLUM02G13930, OGLUM01G16990, OGLUM02G16060, OGLUM01G03450,
OGLUM01G28290, OGLUM09G01520, OGLUM12G12490, EPlOGLuG00000000554, OGLUM08G09290, OGLUM02G21370, OGLUM06G00860, OGLUM01G37870, OGLUM04G24960, OGLUM02G00340, OGLUM06G04270, OGLUM12G01470, OGLUM01G14750, OGLUM11G09560, OGLUM11G08320, OGLUM06G00560, OGLUM12G13240, OGLUM08G10970, OGLUM06G23530, OGLUM02G10060, OGLUM08G04920, OGLUM01G22570, OGLUM03G26650, OGLUM05G16630, OGLUM01G18910,
OGLUM05G19130, OGLUM01G37050, OGLUM06G14930, OGLUM07G24060, EPlOGLuG00000000894, OGLUM11G01200, OGLUM12G13600, OGLUM06G28960, OGLUM07G19090, OGLUM01G33540, OGLUM02G17210, OGLUM06G01900, OGLUM07G11540, OGLUM02G27120, OGLUM06G17030, OGLUM04G07180, OGLUM07G03350, OGLUM01G33690, OGLUM02G20560, OGLUM09G14680, OGLUM03G22540, OGLUM10G16010, OGLUM01G02900, OGLUM08G25440, OGLUM01G45240,
OGLUM01G49170, OGLUM06G16570, OGLUM03G10180, OGLUM07G01370, OGLUM02G27800, OGLUM01G01940, OGLUM03G14890, OGLUM01G08150, OGLUM09G08790, OGLUM07G12450, EPlOGLuG00000001594, OGLUM12G18430, OGLUM06G23180, OGLUM10G15570, OGLUM09G15690, OGLUM10G10960, OGLUM06G07430, OGLUM01G35570, OGLUM01G38970, OGLUM09G11030, OGLUM08G24790, OGLUM02G02070, OGLUM08G03090, OGLUM03G41280, OGLUM03G18700,
OGLUM04G29290, OGLUM03G33460, OGLUM10G04550, OGLUM11G08800, OGLUM04G18390, OGLUM03G07640, OGLUM09G14920, OGLUM11G09280, OGLUM07G21860, OGLUM06G25430, OGLUM09G03760, OGLUM04G09690, OGLUM11G02950, OGLUM04G02580, OGLUM03G24480, OGLUM08G23520, OGLUM12G16410, OGLUM08G04600, OGLUM09G18030, OGLUM11G18590, OGLUM05G23010, OGLUM05G08520, OGLUM07G13360, OGLUM05G25040, OGLUM01G03300,
OGLUM12G07330, OGLUM11G03610, OGLUM05G06240, OGLUM01G08560, OGLUM10G12640, OGLUM01G25360, OGLUM06G21420, OGLUM06G25470, OGLUM02G02790, OGLUM08G00790, OGLUM02G07700, OGLUM09G13540, OGLUM02G07100, OGLUM12G18630, OGLUM01G05480, OGLUM03G36940, OGLUM07G16510, OGLUM10G05330, OGLUM10G03330, OGLUM02G08970, OGLUM03G33030, OGLUM12G17990, OGLUM11G00540, OGLUM03G27400, OGLUM02G13640,
OGLUM03G36840, OGLUM04G14070, OGLUM11G15000, OGLUM02G04840, OGLUM10G07720, OGLUM05G20610, OGLUM05G27760, OGLUM07G26430, OGLUM01G25670, OGLUM01G23390, OGLUM10G19810, OGLUM01G13290, OGLUM03G36510, OGLUM04G13760, OGLUM12G03800, OGLUM04G03450, OGLUM07G21850, OGLUM11G04580, OGLUM03G04420, OGLUM02G05810, OGLUM11G18690, OGLUM03G08770, OGLUM04G13390, OGLUM07G16020, OGLUM08G11700,
OGLUM01G41130, OGLUM08G16170, OGLUM01G23180, OGLUM01G40650, OGLUM09G21140, OGLUM06G27610, OGLUM08G02060, OGLUM11G05070, OGLUM01G42700, OGLUM05G24430, OGLUM10G07510, OGLUM03G38020, OGLUM03G02010, OGLUM08G16810, OGLUM07G00080, OGLUM09G09460, OGLUM10G02710, OGLUM10G09730, OGLUM08G07750, EPlOGLuG00000002369, OGLUM02G26960, OGLUM05G06330, OGLUM01G24910, OGLUM04G00680, OGLUM04G25470,
OGLUM08G11450, OGLUM04G11880, OGLUM09G11130, OGLUM09G15350, OGLUM04G16550, OGLUM01G02880, OGLUM10G07930, OGLUM07G01290, OGLUM01G22710, OGLUM08G02770, OGLUM04G11210, OGLUM02G27700, OGLUM05G14670, OGLUM07G07040, OGLUM02G07590, OGLUM01G45060, OGLUM07G15960, OGLUM08G10410, OGLUM01G08020, OGLUM05G03440, OGLUM03G37420, OGLUM03G37510, OGLUM08G17270, OGLUM11G03710, OGLUM03G14170,
OGLUM12G16980, OGLUM02G33230, OGLUM07G05830, OGLUM03G37620, OGLUM03G07660, OGLUM06G06660, OGLUM01G24840, OGLUM01G34610, OGLUM01G06020, OGLUM10G15610, OGLUM05G22100, OGLUM12G13880, OGLUM02G21070, OGLUM02G20530, OGLUM02G39210, OGLUM11G01060, OGLUM05G15810, OGLUM01G42330, OGLUM12G04460, OGLUM01G04300, OGLUM01G46520, OGLUM01G13950, OGLUM06G06620, OGLUM10G03110, OGLUM09G01380,
OGLUM04G30770, OGLUM02G29510, OGLUM05G08650, EPlOGLuG00000000253, OGLUM11G05060, OGLUM04G05780, OGLUM04G17400, OGLUM01G33620, OGLUM09G07340, OGLUM01G43610, OGLUM02G14430, OGLUM12G18520, OGLUM04G23410, OGLUM04G04970, OGLUM01G37670, OGLUM09G09250, OGLUM05G14730, OGLUM06G20200, OGLUM02G17360, OGLUM01G08920, OGLUM02G08610, OGLUM04G04070, OGLUM06G04310, OGLUM05G22130, OGLUM01G48390,
OGLUM11G06550, OGLUM03G05040, OGLUM11G20360, OGLUM09G09000, OGLUM02G07730, OGLUM08G16640, OGLUM09G04710, OGLUM01G48820, OGLUM04G14450, OGLUM01G36140, OGLUM11G00490, OGLUM01G22330, OGLUM07G20100, OGLUM08G23970, OGLUM04G01190, OGLUM01G20440, EPlOGLuG00000002782, OGLUM11G18180, OGLUM12G21690, OGLUM01G09470, OGLUM02G05120, OGLUM03G41550, OGLUM01G38020, OGLUM01G37390, OGLUM04G16470,
OGLUM12G11300, OGLUM12G21230, OGLUM12G19190, EPlOGLuG00000002443, OGLUM07G02970, OGLUM01G42410, OGLUM05G22260, OGLUM05G08190, OGLUM06G28790, OGLUM01G00740, OGLUM01G14280, OGLUM07G20810, OGLUM01G39130, OGLUM03G28060, OGLUM05G10670, OGLUM02G21230, OGLUM06G15340, EPlOGLuG00000002878, OGLUM10G12700, OGLUM05G16720, OGLUM07G16340, OGLUM11G15050, OGLUM02G21670, OGLUM05G10430, OGLUM06G25120,
OGLUM06G10280, OGLUM05G29240, OGLUM11G16840, OGLUM09G17970, OGLUM06G14920, OGLUM09G09610, OGLUM04G07080, OGLUM07G10260, OGLUM11G03760, OGLUM03G31810, OGLUM04G27770, OGLUM09G01280, OGLUM04G28010, EPlOGLuG00000000090, EPlOGLuG00000000713, OGLUM05G06040, OGLUM02G23730, OGLUM02G25090, OGLUM07G01130, OGLUM04G06410, OGLUM04G27430, OGLUM08G01600, OGLUM09G07950, OGLUM09G03550, OGLUM01G12150,
OGLUM03G03250, OGLUM12G11510, OGLUM02G09710, OGLUM12G01160, OGLUM09G11950, OGLUM05G13870, OGLUM12G20410, OGLUM09G18750, OGLUM08G21470, OGLUM08G17260, OGLUM02G18460, OGLUM02G08190, OGLUM01G16480, OGLUM02G28510, OGLUM01G29470, OGLUM04G27930, OGLUM01G06950, OGLUM01G34570, OGLUM03G16000, OGLUM11G20070, OGLUM02G10160, OGLUM08G11330, OGLUM10G13510, OGLUM09G16110, OGLUM08G05560,
OGLUM03G39420, OGLUM05G22450, OGLUM12G12440, OGLUM01G30050, OGLUM09G15900, OGLUM10G14400, OGLUM12G15580, OGLUM07G09250, OGLUM09G14370, OGLUM02G14010, OGLUM01G43870, OGLUM05G18390, OGLUM02G17140, OGLUM01G15380, OGLUM01G15320, OGLUM09G10500, OGLUM05G18740, OGLUM07G22480, OGLUM01G13140, OGLUM11G13230, OGLUM01G07860, OGLUM05G26920, OGLUM11G16000, OGLUM07G20430, OGLUM11G08770,
OGLUM02G01190, OGLUM10G18620, OGLUM05G17310, OGLUM08G05480, OGLUM01G38090, OGLUM02G37590, OGLUM02G01810, OGLUM02G32710, EPlOGLuG00000000492, OGLUM06G01560, OGLUM11G03970, OGLUM03G23030, OGLUM02G36960, OGLUM06G12980, OGLUM06G11290, OGLUM05G24790, OGLUM05G11480, OGLUM01G47290, OGLUM05G26700, OGLUM09G03690, OGLUM06G18270, OGLUM12G05460, OGLUM05G27880, OGLUM10G19540, OGLUM07G07580,
OGLUM07G06920, OGLUM11G08040, OGLUM03G41300, OGLUM08G04610, OGLUM01G01440, OGLUM01G43090, OGLUM07G04900, OGLUM08G00120, OGLUM09G10280, OGLUM02G31450, OGLUM04G22420, OGLUM03G24490, OGLUM06G04570, OGLUM07G14550, OGLUM11G20080, OGLUM09G13380, OGLUM06G18740, OGLUM10G09490, OGLUM08G07220, OGLUM10G10680, OGLUM08G18650, OGLUM10G10190, OGLUM03G17110, OGLUM04G11740, OGLUM03G33490,
OGLUM03G30330, OGLUM01G49370, OGLUM03G25530, OGLUM10G13230, OGLUM02G29580, OGLUM06G11800, OGLUM02G26430, OGLUM01G29390, OGLUM01G03780, OGLUM07G10980, OGLUM10G07350, OGLUM03G07950, OGLUM02G03190, OGLUM03G29490, EPlOGLuG00000001194, OGLUM06G18350, OGLUM04G27700, EPlOGLuG00000000632, OGLUM11G18700, OGLUM01G04790, OGLUM02G02850, OGLUM01G22610, OGLUM02G14760, OGLUM02G10680, OGLUM03G08470,
OGLUM07G16650, OGLUM08G11530, OGLUM01G44970, OGLUM03G12850, OGLUM01G22580, OGLUM04G09580, OGLUM02G26830, OGLUM09G08740, OGLUM10G02720, OGLUM03G29160, OGLUM09G18930, OGLUM10G06410, OGLUM01G18400, OGLUM04G27800, OGLUM05G04010, OGLUM06G02340, OGLUM06G14210, OGLUM03G05700, OGLUM03G09570, OGLUM07G22330, OGLUM10G03700, OGLUM02G08910, OGLUM08G21540, OGLUM01G13670, OGLUM01G39010,
OGLUM01G09420, OGLUM11G12830, OGLUM07G21220, OGLUM08G02220, OGLUM03G37140, OGLUM01G46580, OGLUM05G19590, OGLUM08G12100, OGLUM04G15140, OGLUM12G07480, OGLUM09G06030, OGLUM04G21770, OGLUM06G28130, OGLUM07G13800, OGLUM08G15390, OGLUM12G20300, OGLUM05G25720, OGLUM10G07040, OGLUM01G23260, OGLUM06G10050, EPlOGLuG00000001272, OGLUM11G12570, OGLUM12G02000, OGLUM01G31460, OGLUM02G03280,
OGLUM02G38680, OGLUM04G15910, OGLUM06G01230, OGLUM02G11380, OGLUM05G07390, OGLUM11G05610, OGLUM07G20870, OGLUM11G09910, OGLUM08G06970, OGLUM03G11320, OGLUM03G01510, OGLUM02G36190, OGLUM06G07900, OGLUM08G19340, OGLUM06G24770, OGLUM03G12840, OGLUM01G11310, OGLUM11G03200, OGLUM04G19930, OGLUM01G05430, OGLUM08G23040, OGLUM06G22110, OGLUM10G01840, OGLUM05G17690, OGLUM06G05830,
OGLUM11G21860, OGLUM03G39880, OGLUM07G22230, OGLUM02G36610, OGLUM11G14340, OGLUM12G17940, OGLUM03G00320, OGLUM10G09610, OGLUM03G36190, OGLUM05G19650, OGLUM08G07310, OGLUM02G15580, OGLUM11G04440, OGLUM06G10530, OGLUM07G08720, OGLUM03G41030, OGLUM09G04650, OGLUM05G08120, OGLUM08G20770, OGLUM04G09270, OGLUM06G08180, EPlOGLuG00000000640, OGLUM07G12160, OGLUM08G22240, OGLUM01G23910,
OGLUM02G20100, OGLUM01G03680, OGLUM01G23860, OGLUM04G21420, OGLUM02G06320, OGLUM02G03920, OGLUM03G40090, OGLUM12G16760, OGLUM11G02590, OGLUM05G23380, OGLUM02G35830, OGLUM09G10820, OGLUM02G39170, OGLUM01G10370, EPlOGLuG00000002960, OGLUM06G00850, OGLUM08G20920, OGLUM10G19970, OGLUM12G05800, OGLUM02G32550, OGLUM12G22090, OGLUM09G05160, OGLUM02G14400, OGLUM03G07300, OGLUM12G21940,
OGLUM06G04120, OGLUM10G03600, OGLUM06G18570, OGLUM01G35490, OGLUM03G06730, OGLUM06G01120, OGLUM03G10120, OGLUM02G02460, OGLUM12G06190, OGLUM01G47500, OGLUM11G07220, OGLUM01G20340, OGLUM08G08310, OGLUM04G07480, OGLUM02G18240, OGLUM02G28580, OGLUM04G26810, EPlOGLuG00000000292, OGLUM10G06030, OGLUM02G07080, OGLUM01G36900, OGLUM05G25950, OGLUM02G33530, OGLUM12G17950, OGLUM03G02020,
OGLUM01G25330, OGLUM04G20720, OGLUM12G00350, OGLUM03G09070, OGLUM12G12210, OGLUM03G37870, OGLUM09G19290, OGLUM02G10910, OGLUM12G18290, OGLUM05G05220, OGLUM06G12190, OGLUM08G06010, OGLUM07G12740, OGLUM03G17470, OGLUM01G50220, OGLUM01G03390, OGLUM12G11230, OGLUM11G02190, OGLUM03G18090, OGLUM01G13320, OGLUM04G07390, OGLUM07G10320, OGLUM04G20660, OGLUM02G36440, OGLUM02G31880,
OGLUM08G03250, OGLUM03G10900, OGLUM06G23250, OGLUM08G03710, OGLUM02G37400, OGLUM11G07530, OGLUM01G48330, OGLUM01G41460, OGLUM04G21630, OGLUM08G19390, OGLUM03G24520, OGLUM01G34380, OGLUM02G18330, OGLUM09G15190, OGLUM02G24650, OGLUM10G01640, OGLUM03G13740, OGLUM02G01850, OGLUM10G17460, OGLUM12G15960, OGLUM07G19760, OGLUM07G14250, OGLUM05G24020, OGLUM05G08510, OGLUM04G06320,
OGLUM05G01820, OGLUM02G02870, OGLUM04G18070, OGLUM11G21290, OGLUM06G07270, OGLUM02G25830, OGLUM01G45200, OGLUM02G36880, OGLUM04G28340, OGLUM03G36920, OGLUM11G18350, OGLUM05G25570, OGLUM08G02580, OGLUM01G06000, OGLUM10G00620, OGLUM08G02590, OGLUM07G17730, OGLUM01G26090, OGLUM11G02540, OGLUM10G01240, OGLUM04G16090, OGLUM05G26320, OGLUM02G34650, OGLUM03G14840, OGLUM09G15750,
OGLUM01G01530, OGLUM06G00780, OGLUM05G23570, OGLUM02G17620, OGLUM03G16090, OGLUM04G00200, OGLUM04G04250, OGLUM06G14290, OGLUM08G01620, OGLUM12G15080, OGLUM05G02020, OGLUM09G07530, OGLUM11G05630, OGLUM07G13660, OGLUM01G24350, OGLUM06G17300, OGLUM05G29010, OGLUM06G14180, OGLUM12G07900, OGLUM12G16930, OGLUM06G19910, OGLUM11G22110, OGLUM01G33590, OGLUM11G03530, OGLUM11G14270,
OGLUM03G16080, OGLUM07G26120, OGLUM12G10100, OGLUM04G21890, OGLUM12G04050, OGLUM04G27370, OGLUM09G20070, OGLUM08G09500, OGLUM04G13350, OGLUM03G04770, OGLUM06G22320, OGLUM12G19880, OGLUM01G38950, OGLUM09G16890, OGLUM08G11050, OGLUM01G06160, OGLUM04G15810, OGLUM01G26290, OGLUM09G16080, OGLUM03G00830, OGLUM04G10480, OGLUM01G32280, OGLUM12G16230, OGLUM03G41520, OGLUM06G16300,
OGLUM02G11060, OGLUM05G09070, OGLUM05G19010, OGLUM01G50000, OGLUM06G00400, OGLUM02G09580, OGLUM02G30600, OGLUM03G01040, OGLUM06G00020, OGLUM03G21370, OGLUM04G27060, OGLUM04G10050, OGLUM10G08840, OGLUM05G25490, OGLUM01G35190, OGLUM07G08010, OGLUM03G04290, OGLUM11G07810, OGLUM03G26570, OGLUM08G15830, OGLUM05G06850, OGLUM03G05010, OGLUM07G02780, OGLUM04G12350, OGLUM03G17160,
OGLUM04G07640, OGLUM09G09600, OGLUM09G17640, OGLUM05G03180, OGLUM03G14680, OGLUM04G28650, OGLUM10G13030, OGLUM04G04910, OGLUM05G12350, OGLUM02G18960, OGLUM03G01170, OGLUM04G03150, OGLUM04G12100, OGLUM01G14080, OGLUM10G00660, OGLUM03G01450, OGLUM02G05110, OGLUM03G17020, OGLUM10G11150, OGLUM03G05540, OGLUM01G41760, OGLUM08G12520, OGLUM02G29470, OGLUM09G01480, OGLUM12G14400,
OGLUM11G04690, OGLUM07G26140, OGLUM11G17350, OGLUM02G29660, OGLUM06G25200, OGLUM06G18690, OGLUM09G05290, OGLUM07G24220, OGLUM07G22130, OGLUM10G04090, OGLUM11G21020, OGLUM11G00690, OGLUM04G18630, OGLUM10G10400, OGLUM02G09960, OGLUM02G09370, OGLUM09G04570, OGLUM01G39340, OGLUM03G06280, OGLUM02G19760, OGLUM01G47900, OGLUM04G05640, OGLUM01G45390, OGLUM12G05350, OGLUM03G17010,
OGLUM12G14800, OGLUM02G31410, OGLUM03G32680, OGLUM12G00290, OGLUM12G18780, OGLUM01G10020, OGLUM03G04980, OGLUM05G04040, OGLUM03G38860, OGLUM10G12810, OGLUM08G04850, OGLUM04G09390, OGLUM11G21950, OGLUM01G06410, OGLUM01G10680, OGLUM12G19920, OGLUM10G14150, OGLUM06G01590, OGLUM10G07300, OGLUM01G03020, OGLUM05G06820, OGLUM02G11460, OGLUM02G25750, OGLUM01G28780, OGLUM04G17940,
OGLUM03G21900, OGLUM12G04110, OGLUM12G04730, OGLUM03G37450, OGLUM01G17000, OGLUM04G11150, OGLUM10G03560, OGLUM05G18550, OGLUM12G21100, OGLUM09G01650, OGLUM05G17190, OGLUM11G05080, OGLUM06G25390, OGLUM08G03290, OGLUM06G19610, OGLUM06G21750, OGLUM07G02790, OGLUM08G22130, OGLUM02G01500, OGLUM11G09620, OGLUM05G12090, EPlOGLuG00000000651, OGLUM03G05260, OGLUM06G10060, OGLUM06G22340,
OGLUM11G18420, OGLUM04G18710, OGLUM03G35440, OGLUM05G02320, OGLUM11G14830, OGLUM07G07290, OGLUM06G18240, OGLUM06G22900, OGLUM02G37120, OGLUM08G17540, EPlOGLuG00000000415, OGLUM05G04600, OGLUM09G18050, OGLUM01G19840, OGLUM07G11720, OGLUM07G24190, OGLUM01G33990, OGLUM06G14540, OGLUM03G23230, OGLUM03G28250, OGLUM01G46660, OGLUM02G28870, OGLUM07G14090, OGLUM07G11510, OGLUM09G15850,
OGLUM03G03970, OGLUM04G20420, OGLUM03G20200, OGLUM01G05900, OGLUM01G06850, OGLUM01G42610, OGLUM04G21000, OGLUM01G04430, OGLUM02G35820, OGLUM08G12200, OGLUM02G31500, OGLUM10G02330, OGLUM06G09820, OGLUM07G13570, OGLUM01G11420, OGLUM06G19620, OGLUM09G10360, OGLUM08G05260, OGLUM10G18870, OGLUM01G40600, OGLUM07G16040, OGLUM01G04910, OGLUM01G27160, OGLUM10G15310, OGLUM08G15930,
OGLUM11G10290, OGLUM03G08370, OGLUM04G19320, OGLUM10G10030, OGLUM09G02730, OGLUM04G29060, OGLUM03G40490, OGLUM04G05390, OGLUM01G17240, OGLUM06G01010, OGLUM09G04990, OGLUM01G37370, OGLUM03G34610, OGLUM05G09520, OGLUM08G16560, OGLUM07G06310, OGLUM02G24470, OGLUM02G30930, OGLUM05G26940, OGLUM10G06320, OGLUM12G06590, OGLUM02G10810, OGLUM04G30090, OGLUM01G24610, OGLUM06G21220,
OGLUM08G13470, OGLUM03G33710, OGLUM06G18830, OGLUM11G10620, OGLUM07G03070, OGLUM02G35110, OGLUM07G17300, OGLUM07G16010, OGLUM01G16170, OGLUM07G18920, OGLUM05G28180, OGLUM02G04150, OGLUM03G37250, OGLUM01G34320, OGLUM11G02800, OGLUM03G21980, OGLUM04G07690, OGLUM05G27870, OGLUM02G22300, OGLUM04G22830, OGLUM01G44830, OGLUM01G22080, OGLUM06G07320, OGLUM01G44360, OGLUM02G06980,
OGLUM05G00690, OGLUM01G04030, OGLUM10G14840, OGLUM06G22620, OGLUM06G29800, OGLUM11G20500, OGLUM03G37200, OGLUM12G01620, EPlOGLuG00000000268, OGLUM02G34180, OGLUM04G05990, OGLUM01G47020, OGLUM03G08020, OGLUM11G08500, OGLUM12G04010, OGLUM07G20200, OGLUM10G09480, OGLUM02G02250, OGLUM04G23200, OGLUM04G18880, OGLUM08G19310, OGLUM03G38180, OGLUM01G06640, OGLUM01G05280, OGLUM08G04220,
OGLUM01G39610, OGLUM04G29910, OGLUM07G22870, OGLUM07G12410, OGLUM10G07800, OGLUM01G31330, OGLUM03G08210, OGLUM01G21700, OGLUM05G26950, OGLUM05G09970, OGLUM09G02480, OGLUM12G17340, OGLUM09G12020, OGLUM04G27630, OGLUM05G07220, OGLUM11G14250, OGLUM04G29510, OGLUM01G08980, OGLUM02G18130, OGLUM10G15170, OGLUM05G11490, OGLUM03G00580, OGLUM01G35830, OGLUM01G13540, OGLUM02G10440,
OGLUM07G17990, OGLUM12G00870, OGLUM05G07150, OGLUM06G24820, OGLUM01G24710, OGLUM08G19760, EPlOGLuG00000000242, OGLUM03G00330, OGLUM02G04370, OGLUM07G15590, OGLUM08G10480, OGLUM12G18140, OGLUM07G12850, OGLUM07G10900, OGLUM05G13500, OGLUM06G14780, OGLUM10G18520, OGLUM02G25850, OGLUM11G01400, OGLUM12G16990, OGLUM07G03960, OGLUM05G15770, OGLUM01G40670, OGLUM02G18230, OGLUM01G30740,
OGLUM05G18970, OGLUM02G20800, OGLUM12G21320, OGLUM10G19210, OGLUM07G18980, OGLUM03G40790, OGLUM04G29560, OGLUM02G34130, OGLUM12G20100, OGLUM02G01680, OGLUM03G32830, OGLUM06G05880, OGLUM11G14040, OGLUM01G00590, OGLUM02G23800, OGLUM06G26330, OGLUM09G16790, OGLUM07G12930, OGLUM11G11020, OGLUM02G24260, OGLUM02G21980, OGLUM08G08230, OGLUM03G32650, OGLUM01G40760, OGLUM04G02200,
OGLUM08G06530, OGLUM12G02560, OGLUM10G05290, OGLUM04G13620, OGLUM11G12090, OGLUM09G06590, OGLUM12G21040, OGLUM11G20470, OGLUM03G18910, OGLUM08G01240, OGLUM03G35740, OGLUM05G13930, OGLUM03G27020, OGLUM12G00810, OGLUM07G22940, OGLUM05G09630, OGLUM03G23900, OGLUM01G50020, OGLUM07G21540, OGLUM06G24760, OGLUM05G18620, OGLUM07G06090, OGLUM08G03270, OGLUM06G23400, OGLUM01G33330,
OGLUM11G20280, OGLUM04G30300, OGLUM07G19080, OGLUM10G17940, EPlOGLuG00000003230, OGLUM04G17080, OGLUM06G28560, OGLUM10G18080, EPlOGLuG00000000162, OGLUM09G19120, OGLUM02G20470, OGLUM01G36520, OGLUM06G27180, OGLUM11G15260, OGLUM06G14220, OGLUM01G25200, OGLUM05G16570, OGLUM12G00760, OGLUM01G50090, OGLUM11G17660, OGLUM11G12960, OGLUM08G21530, OGLUM05G28270, OGLUM03G24990, OGLUM02G18970,
OGLUM12G04270, OGLUM02G20880, OGLUM04G12460, OGLUM02G35340, OGLUM07G02640, OGLUM12G09280, OGLUM08G23490, OGLUM05G14830, OGLUM06G22290, OGLUM03G39990, OGLUM08G16380, OGLUM09G15710, OGLUM03G20680, OGLUM04G29020, OGLUM08G22600, OGLUM11G09210, OGLUM01G38980, OGLUM06G12120, OGLUM04G09200, OGLUM01G42570, OGLUM08G21260, OGLUM04G26670, OGLUM06G08380, OGLUM02G31940, OGLUM06G04920,
OGLUM05G15670, OGLUM12G19780, OGLUM07G22800, OGLUM06G01240, OGLUM04G20370, OGLUM01G16920, OGLUM06G26960, OGLUM05G00650, OGLUM06G01790, OGLUM02G25670, OGLUM08G16990, OGLUM06G10350, OGLUM12G01640, OGLUM04G21900, OGLUM01G00710, OGLUM04G28630, OGLUM08G07280, OGLUM08G18280, OGLUM03G34800, OGLUM10G05300, OGLUM02G31230, EPlOGLuG00000000294, OGLUM12G14370, OGLUM07G25220, OGLUM08G04890,
OGLUM08G19440, OGLUM04G11350, OGLUM01G10510, OGLUM08G03640, OGLUM03G18190, OGLUM06G02400, OGLUM05G18040, OGLUM12G06070, OGLUM01G12710, OGLUM09G06870, OGLUM01G05680, OGLUM10G02350, OGLUM03G14770, OGLUM12G19450, OGLUM03G33510, EPlOGLuG00000000782, OGLUM08G09200, OGLUM05G23040, OGLUM10G13700, OGLUM01G43740, OGLUM01G42090, OGLUM06G13530, OGLUM01G38210, OGLUM08G03380, OGLUM07G00430,
OGLUM01G26320, OGLUM07G06460, OGLUM05G21370, OGLUM03G05850, OGLUM04G10900, OGLUM12G14060, OGLUM05G28570, OGLUM02G24310, OGLUM06G01510, OGLUM07G25480, OGLUM02G14700, OGLUM12G08020, OGLUM05G19980, OGLUM02G21720, OGLUM08G19640, OGLUM05G03290, OGLUM02G10780, OGLUM02G15950, OGLUM10G15700, OGLUM08G14180, OGLUM07G22930, OGLUM11G20860, OGLUM04G12260, OGLUM04G30720, OGLUM05G17770,
OGLUM07G25420, OGLUM11G05340, OGLUM07G11260, OGLUM06G28850, OGLUM02G19020, OGLUM11G05740, OGLUM02G24790, OGLUM11G15970, OGLUM02G16330, OGLUM01G24740, OGLUM12G21420, OGLUM03G39120, OGLUM09G18110, OGLUM09G13110, OGLUM03G30750, OGLUM05G05600, OGLUM07G08430, OGLUM04G27120, OGLUM07G04150, OGLUM11G06380, OGLUM11G11100, OGLUM02G35240, OGLUM05G23160, OGLUM08G12560, OGLUM12G06680,
OGLUM01G33910, OGLUM03G14530, OGLUM06G27410, OGLUM09G11810, OGLUM04G00890, OGLUM04G24290, OGLUM02G33750, OGLUM04G23510, OGLUM01G23830, OGLUM05G09130, OGLUM02G22800, OGLUM12G09040, OGLUM09G02770, OGLUM08G10000, OGLUM01G37680, OGLUM11G11450, OGLUM03G27000, OGLUM03G30190, OGLUM10G10550, OGLUM06G06680, OGLUM10G16220, OGLUM03G00740, OGLUM05G12570, OGLUM02G05820, OGLUM01G07500,
OGLUM11G17090, EPlOGLuG00000001103, OGLUM07G23740, OGLUM07G22040, OGLUM11G16570, OGLUM03G29570, OGLUM05G25280, OGLUM07G23620, OGLUM06G07920, OGLUM02G00620, OGLUM06G18050, OGLUM03G26580, OGLUM03G14400, OGLUM06G16700, OGLUM11G13170, OGLUM06G10660, OGLUM12G12500, OGLUM01G43960, OGLUM01G36060, OGLUM08G18110, OGLUM09G01040, OGLUM02G00140, OGLUM11G17460, OGLUM04G30550, OGLUM05G17930,
OGLUM04G11730, OGLUM03G16520, OGLUM06G19560, OGLUM07G04430, OGLUM02G06620, OGLUM01G14740, OGLUM05G15730, OGLUM02G10390, OGLUM02G27660, OGLUM01G49550, OGLUM04G07850, OGLUM06G27400, OGLUM12G19510, OGLUM04G03620, OGLUM07G13630, OGLUM07G26160, OGLUM05G15430, OGLUM02G14120, EPlOGLuG00000000112, OGLUM08G08000, OGLUM07G00550, OGLUM04G14810, OGLUM03G06950, OGLUM06G12040, OGLUM05G27170
